# Cell cycle organisation > cytokinesis > endoplasmic reticulum (ER) reorganisation > ER body formation factor (NAIP)

Organism: Brassica oleracea
Source: MapMan bin assignment (PLAZA 5.0)

Genes assigned to this bin (3):
- BolC1t02679H
- BolC5t30198H
- BolC6t36176H

Identifier: 13.4.5.4
Parent bin: Cell cycle organisation > cytokinesis > endoplasmic reticulum (ER) reorganisation
